Organism: Populus alba x Populus glandulosa

Receptors in cell-cell communication lists:
Pag.A01G004503.1.v3.1: listed by PlantPhoneDB; from orthologs
Pag.A01G004503.3.v3.1: listed by PlantPhoneDB; from orthologs
Pag.A05G000556.1.v3.1: listed by PlantPhoneDB; from orthologs
Pag.A05G001455.1.v3.1: listed by PlantPhoneDB; from orthologs
Pag.A09G001158.1.v3.1: listed by PlantPhoneDB; from orthologs
Pag.A13G000071.1.v3.1: listed by PlantPhoneDB; from orthologs
Pag.A17G000030.1.v3.1: listed by PlantPhoneDB; from orthologs
Pag.B01G002485.4.v3.1: listed by PlantPhoneDB; from orthologs
Pag.B01G002485.5.v3.1: listed by PlantPhoneDB; from orthologs
Pag.B01G004278.1.v3.1: listed by PlantPhoneDB; from orthologs
Pag.B01G004717.3.v3.1: listed by PlantPhoneDB; from orthologs
Pag.B01G004717.4.v3.1: listed by PlantPhoneDB; from orthologs
Pag.B05G000556.1.v3.1: listed by PlantPhoneDB; from orthologs
Pag.B05G001461.1.v3.1: listed by PlantPhoneDB; from orthologs
Pag.B09G001217.1.v3.1: listed by PlantPhoneDB; from orthologs
Pag.B13G000457.1.v3.1: listed by PlantPhoneDB; from orthologs
Pag.B16G000061.1.v3.1: listed by PlantPhoneDB; from orthologs

Ligand: Pag.B04G000805.1.v3.1